MapMan bin: Protein homeostasis > ubiquitin-proteasome system > ubiquitin-fold protein conjugation > ubiquitin conjugation (ubiquitylation) > ubiquitin-ligase E3 activities
Species: Trochodendron aralioides
Database: MapMan bin assignment (PLAZA 5.0)
Identifier: 19.2.2.1.4
Parent bin: Protein homeostasis > ubiquitin-proteasome system > ubiquitin-fold protein conjugation > ubiquitin conjugation (ubiquitylation)
Child terms with annotated genes: Protein homeostasis > ubiquitin-proteasome system > ubiquitin-fold protein conjugation > ubiquitin conjugation (ubiquitylation) > ubiquitin-ligase E3 activities > HECT-type E3 ligase activities (16); Protein homeostasis > ubiquitin-proteasome system > ubiquitin-fold protein conjugation > ubiquitin conjugation (ubiquitylation) > ubiquitin-ligase E3 activities > U-Box E3 ligase activities (62); Protein homeostasis > ubiquitin-proteasome system > ubiquitin-fold protein conjugation > ubiquitin conjugation (ubiquitylation) > ubiquitin-ligase E3 activities > RING-domain E3 ligase activities (256); Protein homeostasis > ubiquitin-proteasome system > ubiquitin-fold protein conjugation > ubiquitin conjugation (ubiquitylation) > ubiquitin-ligase E3 activities > RBR-type E3 ligase activities (19)

Protein homeostasis > ubiquitin-proteasome system > ubiquitin-fold protein conjugation > ubiquitin conjugation (ubiquitylation) > ubiquitin-ligase E3 activities > HECT-type E3 ligase activities (16):
TAR628G1079, TAR625G0357, TAR636G1431, TAR626G0075, TAR625G1466, TAR381G1293, TAR624G0765, TAR376G0624, TAR633G1427, TAR381G0008, TAR626G0534, TAR633G0466, TAR623G1582, TAR362G0993, TAR633G1529, TAR256G0008

Protein homeostasis > ubiquitin-proteasome system > ubiquitin-fold protein conjugation > ubiquitin conjugation (ubiquitylation) > ubiquitin-ligase E3 activities > U-Box E3 ligase activities (62):
TAR019G0002 TAR101G0005 TAR304G0002 TAR362G0200 TAR365G0786 TAR365G1210 TAR369G0020 TAR369G0175 TAR369G0327 TAR369G0533 TAR369G0790 TAR371G1083 TAR371G1279 TAR374G0237 TAR374G0771 TAR374G1711 TAR375G0236 TAR375G0620 TAR375G0628 TAR376G0047 TAR376G0146 TAR376G1115 TAR381G0434 TAR381G0450 TAR381G0634
TAR381G0749 TAR381G1198 TAR579G0005 TAR622G0363 TAR622G0531 TAR622G0563 TAR622G0667 TAR623G0004 TAR623G0186 TAR623G0197 TAR623G0207 TAR623G0975 TAR623G1041 TAR623G1473 TAR623G1720 TAR625G0143 TAR625G1509 TAR626G1211 TAR626G1413 TAR627G0512 TAR628G0492 TAR628G1151 TAR628G1278 TAR628G1731 TAR629G0638
TAR629G0839 TAR629G1260 TAR629G2228 TAR629G2717 TAR629G2870 TAR629G3067 TAR629G3507 TAR633G0486 TAR633G1992 TAR633G2479 TAR636G0949 TAR636G1239

Protein homeostasis > ubiquitin-proteasome system > ubiquitin-fold protein conjugation > ubiquitin conjugation (ubiquitylation) > ubiquitin-ligase E3 activities > RING-domain E3 ligase activities (256):
TAR129G0001, TAR188G0002, TAR293G0001, TAR335G0001, TAR335G0002, TAR362G0062, TAR362G0516, TAR362G0768, TAR362G0799, TAR362G1042, TAR362G1190, TAR362G1198, TAR365G0127, TAR365G0526, TAR365G0713, TAR365G1043, TAR369G0072, TAR369G0160, TAR369G0388, TAR369G0419, TAR369G0670, TAR369G0696, TAR369G0821, TAR369G0973, TAR369G1047,
TAR369G1053, TAR371G0295, TAR371G0603, TAR371G0626, TAR371G0676, TAR371G0714, TAR371G0805, TAR371G0911, TAR371G1132, TAR371G1208, TAR371G1270, TAR371G1289, TAR374G0032, TAR374G0338, TAR374G0461, TAR374G0500, TAR374G0613, TAR374G0631, TAR374G0699, TAR374G0739, TAR374G0841, TAR374G0894, TAR374G0934, TAR374G1004, TAR374G1220,
TAR374G1247, TAR374G1248, TAR374G1283, TAR374G1382, TAR374G1571, TAR374G1614, TAR374G1673, TAR374G1704, TAR374G1745, TAR375G0111, TAR375G0132, TAR375G0318, TAR375G0338, TAR375G0405, TAR375G0675, TAR375G0786, TAR375G0817, TAR375G0907, TAR375G1029, TAR376G0118, TAR376G0368, TAR376G0642, TAR376G0661, TAR376G0764, TAR376G0871,
TAR376G0879, TAR381G0092, TAR381G0132, TAR381G0289, TAR381G0655, TAR381G0957, TAR381G1050, TAR381G1232, TAR381G1377, TAR381G1424, TAR383G0043, TAR383G0244, TAR383G0440, TAR383G0552, TAR383G0660, TAR383G0802, TAR383G0910, TAR416G0002, TAR535G0001, TAR560G0006, TAR622G0053, TAR622G0266, TAR622G0383, TAR622G0450, TAR622G0500,
TAR622G0511, TAR622G0633, TAR622G0837, TAR622G1145, TAR622G1252, TAR623G0030, TAR623G0090, TAR623G0491, TAR623G0508, TAR623G0558, TAR623G0612, TAR623G0699, TAR623G0869, TAR623G0985, TAR623G1058, TAR623G1102, TAR623G1107, TAR623G1263, TAR623G1503, TAR623G1638, TAR623G1755, TAR624G0147, TAR624G0647, TAR624G0660, TAR624G0984,
TAR624G1001, TAR624G1159, TAR624G1445, TAR625G0106, TAR625G0353, TAR625G0374, TAR625G0500, TAR625G0609, TAR625G0800, TAR625G0939, TAR625G1353, TAR625G1423, TAR625G1459, TAR626G0295, TAR626G0297, TAR626G0312, TAR626G0492, TAR626G0531, TAR626G0922, TAR626G1263, TAR626G1321, TAR626G1453, TAR626G1882, TAR627G0036, TAR627G0070,
TAR627G0087, TAR627G0095, TAR627G0130, TAR627G0312, TAR627G0529, TAR627G0585, TAR627G0605, TAR627G0886, TAR627G1031, TAR627G1098, TAR628G0019, TAR628G0190, TAR628G0199, TAR628G0501, TAR628G0586, TAR628G0774, TAR628G0785, TAR628G0833, TAR628G0842, TAR628G0849, TAR628G1391, TAR628G1553, TAR629G0162, TAR629G0552, TAR629G0606,
TAR629G0648, TAR629G0752, TAR629G0754, TAR629G0793, TAR629G0959, TAR629G0969, TAR629G0973, TAR629G1102, TAR629G1129, TAR629G1163, TAR629G1384, TAR629G1438, TAR629G1541, TAR629G1543, TAR629G1797, TAR629G1864, TAR629G2067, TAR629G2194, TAR629G2266, TAR629G2300, TAR629G2314, TAR629G2341, TAR629G2473, TAR629G2684, TAR629G2712,
TAR629G2798, TAR629G2954, TAR629G2959, TAR629G3030, TAR629G3309, TAR629G3526, TAR633G0001, TAR633G0029, TAR633G0036, TAR633G0578, TAR633G0638, TAR633G0720, TAR633G0783, TAR633G0812, TAR633G0839, TAR633G0882, TAR633G1108, TAR633G1186, TAR633G1196, TAR633G1281, TAR633G1555, TAR633G1576, TAR633G1734, TAR633G1852, TAR633G2057,
TAR633G2334, TAR633G2386, TAR633G2417, TAR633G2461, TAR633G2525, TAR633G2738, TAR636G0042, TAR636G0131, TAR636G0225, TAR636G0592, TAR636G0766, TAR636G0892, TAR636G0930, TAR636G0951, TAR636G1065, TAR636G1112, TAR636G1219, TAR636G1478, TAR636G1589, TAR636G1629, TAR636G1650, TAR636G1732, TAR636G1817, TAR636G2273, TAR636G2290,
TAR636G2306, TAR636G2541, TAR636G2657, TAR636G2977, TAR636G3133, TAR636G3445

Protein homeostasis > ubiquitin-proteasome system > ubiquitin-fold protein conjugation > ubiquitin conjugation (ubiquitylation) > ubiquitin-ligase E3 activities > RBR-type E3 ligase activities (19):
- TAR362G1220
- TAR362G1243
- TAR381G0018
- TAR383G0224
- TAR383G0998
- TAR625G0370
- TAR626G0753
- TAR626G1662
- TAR626G1690
- TAR626G1793
- TAR627G1088
- TAR628G1021
- TAR629G1702
- TAR633G0921
- TAR633G1515
- TAR636G0050
- TAR636G2380
- TAR636G3407
- TAR636G3664
